Phenazine biosynthesis - Mycolicibacterium senegalense
KEGG pathway msen00405
Organism: Mycolicibacterium senegalense (Prokaryotes > Bacteria > Actinomycetota > Mycolicibacterium)
Genes are placed on KEGG's reference pathway by orthology. The organism may not use every step.
Class: Metabolism > Biosynthesis of other secondary metabolites

Reactions
5-Methylphenazine-1-carboxylate => Pyocyanine. 5-Methylphenazine-1-carboxylate + NADH + Oxygen <=> Pyocyanine + NAD+ + CO2 + H2O (R11346, EC 1.14.13.218). Catalysed by 5-methylphenazine-1-carboxylate 1-monooxygenase: K3U95_14820.
Chorismate => Anthranilate. Chorismate + L-Glutamine <=> Anthranilate + Pyruvate + L-Glutamate (R00986, EC 4.1.3.27). Catalysed by anthranilate synthase component I: K3U95_12385.
Phenazine-1-carboxylate => 1-Hydroxyphenazine. Phenazine-1-carboxylate + NADH + Oxygen + H+ <=> 1-Hydroxyphenazine + NAD+ + CO2 + H2O (R11578, EC 1.14.13.218). Catalysed by 5-methylphenazine-1-carboxylate 1-monooxygenase: K3U95_14820.
